# Ubiquinone and other terpenoid-quinone biosynthesis - Candidatus Protochlamydia naegleriophila
KEGG pathway pnl00130
Organism: Candidatus Protochlamydia naegleriophila (Prokaryotes > Bacteria > Chlamydiota > Protochlamydia)
The steps and any description are KEGG's general ones. This genome's genes are matched to them by orthology.
Class: Metabolism > Metabolism of cofactors and vitamins

Ubiquinone (UQ), also called coenzyme Q, and plastoquinone (PQ) are electron carriers in oxidative phosphorylation and photosynthesis, respectively. The quinoid nucleus of ubiquinone is derived from the shikimate pathway; 4-hydroxybenzoate is directly formed from chorismate in bacteria, while it can be formed from either chorismate or tyrosine in yeast. The following biosynthesis of terpenoid moiety involves reactions of prenylation, decarboxylation, and three hydroxylations alternating with three methylations. The order of these reactions are somewhat different between bacteria and yeast. Phylloquinone (vitamin K1), menaquinone (vitamin K2), and tocopherol (vitamin E) are fat-soluble vitamins. Phylloquinone is a compound present in all photosynthetic plants serving as a cofactor for photosystem I-mediated electron transport. Menaquinone is an obligatory component of the electron-transfer pathway in bacteria.

Menaquinone biosynthesis, chorismate (+ polyprenyl-PP) => menaquinol (module M00116, partly present)
1) Chorismate <=> Isochorismate (R01717, EC 5.4.4.2). Catalysed by menaquinone-specific isochorismate synthase: menF (PNK_0811).
2) Isochorismate => 2-Succinyl-5-enolpyruvyl-6-hydroxy-3-cyclohexene-1-carboxylate. Isochorismate + 2-Oxoglutarate <=> 2-Succinyl-5-enolpyruvyl-6-hydroxy-3-cyclohexene-1-carboxylate + CO2 (R08165, EC 2.2.1.9). Catalysed by 2-succinyl-5-enolpyruvyl-6-hydroxy-3-cyclohexene-1-carboxylate synthase: menD (PNK_0812).
3) 2-Succinyl-5-enolpyruvyl-6-hydroxy-3-cyclohexene-1-carboxylate => (1R,6R)-6-Hydroxy-2-succinylcyclohexa-2,4-diene-1-carboxylate. 2-Succinyl-5-enolpyruvyl-6-hydroxy-3-cyclohexene-1-carboxylate <=> (1R,6R)-6-Hydroxy-2-succinylcyclohexa-2,4-diene-1-carboxylate + Pyruvate (R08166, EC 4.2.99.20). Catalysed by 2-succinyl-6-hydroxy-2,4-cyclohexadiene-1-carboxylate synthase: menH (PNK_0813).
4) (1R,6R)-6-Hydroxy-2-succinylcyclohexa-2,4-diene-1-carboxylate => 2-Succinylbenzoate. 2-Succinylbenzoate + H2O <=> (1R,6R)-6-Hydroxy-2-succinylcyclohexa-2,4-diene-1-carboxylate (R04031, EC 4.2.1.113). Catalysed by o-succinylbenzoate synthase: menC (PNK_1647).
5) 2-Succinylbenzoate => 2-Succinylbenzoyl-CoA. ATP + 2-Succinylbenzoate + CoA <=> AMP + Diphosphate + 2-Succinylbenzoyl-CoA (R04030, EC 6.2.1.26). Catalysed by o-succinylbenzoate---CoA ligase: menE (PNK_0818).
6) 2-Succinylbenzoyl-CoA <=> 1,4-Dihydroxy-2-naphthoyl-CoA. 2-Succinylbenzoyl-CoA <=> 1,4-Dihydroxy-2-naphthoyl-CoA + H2O (R07263, EC 4.1.3.36). Catalysed by naphthoate synthase: menB (PNK_0816).
7) 1,4-Dihydroxy-2-naphthoyl-CoA => 1,4-Dihydroxy-2-naphthoate. Reaction R07262. No gene is listed for this step.
8) 1,4-Dihydroxy-2-naphthoate + all-trans-Polyprenyl diphosphate => Demethylmenaquinol. all-trans-Polyprenyl diphosphate + 1,4-Dihydroxy-2-naphthoate <=> Demethylmenaquinol + Diphosphate + CO2 (R10757, EC 2.5.1.74). Catalysed by 1,4-dihydroxy-2-naphthoate polyprenyltransferase: menA (PNK_0817).
9) Demethylmenaquinol => Menaquinol. Demethylmenaquinol + S-Adenosyl-L-methionine <=> Menaquinol + S-Adenosyl-L-homocysteine (R09736, EC 2.1.1.163). Catalysed by demethylmenaquinone methyltransferase / 2-methoxy-6-polyprenyl-1,4-benzoquinol methylase: menG (PNK_0821).

Further reactions
- 2-Methoxy-6-all-trans-polyprenyl-1,4-benzoquinol => 5-Methoxy-2-methyl-3-(all-trans-polyprenyl)benzene-1,4-diol. S-Adenosyl-L-methionine + 2-Methoxy-6-all-trans-polyprenyl-1,4-benzoquinol <=> S-Adenosyl-L-homocysteine + 5-Methoxy-2-methyl-3-(all-trans-polyprenyl)benzene-1,4-diol (R09737, EC 2.1.1.201). Catalysed by demethylmenaquinone methyltransferase / 2-methoxy-6-polyprenyl-1,4-benzoquinol methylase: menG.
- 2-Polyprenyl-6-methoxy-1,4-benzoquinone + S-Adenosyl-L-methionine <=> 2-Polyprenyl-3-methyl-6-methoxy-1,4-benzoquinone + S-Adenosyl-L-homocysteine (R08774). Catalysed by demethylmenaquinone methyltransferase / 2-methoxy-6-polyprenyl-1,4-benzoquinol methylase: menG.

Compounds on the reference map, across all species
L-Tyrosine; 4-Hydroxybenzoate; p-Coumaroyl-CoA; Chorismate; Geranyl diphosphate; Geranylgeranyl diphosphate; Ubiquinol; trans-Cinnamate; Homogentisate; 4-Coumarate; Menaquinone; Isochorismate; 3-(4-Hydroxyphenyl)pyruvate; Phylloquinone; alpha-Tocopherol; gamma-Tocopherol; 2-Succinylbenzoate; 4-Hydroxybenzoyl-CoA; 2-Succinylbenzoyl-CoA; Phylloquinol; 1,4-Dihydroxy-2-naphthoate; (R)-3-(4-Hydroxyphenyl)lactate; 4-(beta-D-Glucosyloxy)benzoate; all-trans-Nonaprenyl diphosphate; Phytyl diphosphate; 2-Polyprenylphenol; (1R,6R)-6-Hydroxy-2-succinylcyclohexa-2,4-diene-1-carboxylate; Menaquinol; all-trans-Polyprenyl diphosphate; 4-Hydroxy-3-polyprenylbenzoate; Vitamin K1 epoxide; Spirodilactone; Geranylhydroquinone; 2-Phytyl-1,4-naphthoquinone; delta-Tocopherol; beta-Tocopherol; alpha-Tocotrienol; beta-Tocotrienol; gamma-Tocotrienol; delta-Tocotrienol; 1,4-Dihydroxy-2-naphthoyl-CoA; 2-Methyl-6-phytylquinol; 2,3-Dimethyl-5-phytylquinol; 2-Succinyl-5-enolpyruvyl-6-hydroxy-3-cyclohexene-1-carboxylate; Plastoquinol-9; Futalosine; Dehypoxanthine futalosine; Cyclic dehypoxanthine futalosine; 1,4-Dihydroxy-6-naphthoate; Shikonin; 2-Polyprenyl-6-hydroxyphenol; 2-Polyprenyl-6-methoxyphenol; 3,4-Dihydroxy-5-polyprenylbenzoate; 3-Methoxy-4-hydroxy-5-polyprenylbenzoate; 2-Methyl-6-solanyl-1,4-benzoquinol; Geranyl-hydroxybenzoate; 3''-Hydroxy-geranylhydroquinone; Deoxyshikonin; Dihydroechinofuran; Dihydroshikonofuran; Demethylmenaquinol; 2-Methoxy-6-all-trans-polyprenyl-1,4-benzoquinol; 5-Methoxy-2-methyl-3-(all-trans-polyprenyl)benzene-1,4-diol; 2,3-Epoxymenaquinone; 6-Geranylgeranyl-2-methylbenzene-1,4-diol; 6-Geranylgeranyl-2,3-dimethylbenzene-1,4-diol; 3-[(1-Carboxyvinyl)oxy]benzoate; 6-Amino-6-deoxyfutalosine; Demethylphylloquinol; 3-Demethylubiquinol; 2-Carboxy-1,4-naphthoquinone

Related pathways
- Oxidative phosphorylation; Phenylalanine, tyrosine and tryptophan biosynthesis; Terpenoid backbone biosynthesis
